XMP biosynthesis via de novo pathway in Chitinophaga jiangningensis

Class: Purine metabolism. Proteins placed by automatic annotation (unreviewed entries).

Sub-pathway: XMP from IMP
Step 1 of 1: IMP dehydrogenase (EC 1.1.1.205). Genes: guaB (SAMN05444266_101457, A0A1M6W2S1)
  IMP + NAD(+) + H2O = XMP + NADH + H(+) [RHEA:11708]
